Organism: Methanobacterium bryantii. Proteins placed by automatic annotation (unreviewed entries).

Other members. Genes: thyA (ASJ80_14580, A0A2A2H9D4)

Pathway: dTTP biosynthesis (pyrimidine metabolism) in Methanobacterium bryantii.
